# Protein homeostasis > protein quality control > ribosome-associated chaperone activities > NAC chaperone heterodimer > subunit alpha

Organism: Zoysia japonica ssp. nagirizaki
Source: MapMan bin assignment (PLAZA 5.0)

Genes assigned to this bin (4):
- Zjn_sc00002.1.g01370.1.sm.mkhc
- Zjn_sc00002.1.g16490.1.am.mk
- Zjn_sc00062.1.g00210.1.am.mk
- Zjn_sc00062.1.g00650.1.sm.mkhc

Identifier: 19.1.2.1.1
Parent bin: Protein homeostasis > protein quality control > ribosome-associated chaperone activities > NAC chaperone heterodimer
